Organism: Tractidigestivibacter scatoligenes. Proteins placed by automatic annotation (unreviewed entries).

Sub-pathway: UMP from uracil
Step 1 of 1: uracil phosphoribosyltransferase (EC 2.4.2.9). Genes: upp (AUL39_00075, A0A100YW58)
  UMP + diphosphate = 5-phospho-alpha-D-ribose 1-diphosphate + uracil [RHEA:13017]

Pathway: UMP biosynthesis via salvage pathway (pyrimidine metabolism) in Tractidigestivibacter scatoligenes.
